A KEGG organism pathway
Organism: Legionella spiritensis (Prokaryotes > Bacteria > other Gammaproteobacteria > Legionella)
Genes are placed on KEGG's reference pathway by orthology. The organism may not use every step.

Reactions
  5-Fluoromuconolactone => 2-Maleylacetate. 5-Fluoromuconolactone + H2O <=> 2-Maleylacetate + Hydrofluoric acid (R08120, EC 3.1.1.45). Catalysed by carboxymethylenebutenolidase: NCTC12082_02274.
  4-Fluoromuconolactone => 2-Maleylacetate. 4-Fluoromuconolactone + H2O <=> 2-Maleylacetate + Hydrofluoric acid (R08121, EC 3.1.1.45). Catalysed by carboxymethylenebutenolidase: NCTC12082_02274.

Name of this pathway: Fluorobenzoate degradation - Legionella spiritensis
KEGG pathway lss00364
Class: Metabolism > Xenobiotics biodegradation and metabolism
